Clusters of the STRING functional association network
Organism: Glycine max

Mixed, incl. No apical meristem (NAM) protein, and Protein BLISTER: A0A0R0EQ57, A0A0R0GNN8, LOC100775971, A0A0R0HSG0, A0A0R0HY35, LOC100527806, A0A0R0JVR1, A0A0R0KE31, LOC100808469, I1JDN4_SOYBN, I1JVS0_SOYBN, I1JY24_SOYBN, NAC021, I1K6Q9_SOYBN, I1KBI8_SOYBN, I1KIQ2_SOYBN, I1KP45_SOYBN, I1KTP2_SOYBN, I1L4I9_SOYBN, I1L5Q5_SOYBN, I1L8Y4_SOYBN, I1L8Y6_SOYBN, I1L8Y9_SOYBN, I1LGM4_SOYBN, I1LNS3_SOYBN, I1LZ77_SOYBN, I1MGV8_SOYBN, I1MUX4_SOYBN, I1N576_SOYBN, K7K7Z2_SOYBN, K7KFT7_SOYBN, K7KL84_SOYBN, K7KN21_SOYBN, K7KR60_SOYBN, K7LHM9_SOYBN, K7LHN4_SOYBN, K7LHN5_SOYBN, K7LIP4_SOYBN, K7LZQ5_SOYBN, K7LZQ6_SOYBN, K7LZQ7_SOYBN, K7MZ26_SOYBN, K7N288_SOYBN, bZIP68
Mostly uncharacterized, incl. Protein BLISTER, and Site-1 peptidase catalytic domain: A0A0R0EQ57, A0A0R0GNN8, LOC100775971, A0A0R0HSG0, A0A0R0HY35, LOC100808469, I1JDN4_SOYBN, I1JY24_SOYBN, NAC021, I1KBI8_SOYBN, I1KIQ2_SOYBN, I1KTP2_SOYBN, I1L4I9_SOYBN, I1L8Y4_SOYBN, I1L8Y6_SOYBN, I1L8Y9_SOYBN, I1LZ77_SOYBN, I1N576_SOYBN, K7K7Z2_SOYBN, K7KFT7_SOYBN, K7KR60_SOYBN, K7LHM9_SOYBN, K7LHN4_SOYBN, K7LHN5_SOYBN, K7LZQ5_SOYBN, K7LZQ6_SOYBN, K7LZQ7_SOYBN, K7MZ26_SOYBN, K7N288_SOYBN, bZIP68
Mostly uncharacterized, incl. Protein BLISTER, and Site-1 peptidase catalytic domain: A0A0R0HSG0, LOC100808469, I1JDN4_SOYBN, I1JY24_SOYBN, NAC021, I1KBI8_SOYBN, I1KIQ2_SOYBN, I1KTP2_SOYBN, I1L4I9_SOYBN, I1L8Y4_SOYBN, I1L8Y6_SOYBN, I1L8Y9_SOYBN, I1LZ77_SOYBN, I1N576_SOYBN, K7K7Z2_SOYBN, K7KFT7_SOYBN, K7KR60_SOYBN, K7LHM9_SOYBN, K7LHN5_SOYBN, K7LZQ5_SOYBN, K7LZQ6_SOYBN, K7LZQ7_SOYBN, K7MZ26_SOYBN, K7N288_SOYBN, bZIP68
Mixed, incl. Protein BLISTER, and Site-1 peptidase catalytic domain: A0A0R0HSG0, LOC100808469, I1JDN4_SOYBN, I1JY24_SOYBN, NAC021, I1KBI8_SOYBN, I1KIQ2_SOYBN, I1KTP2_SOYBN, I1L4I9_SOYBN, I1L8Y4_SOYBN, I1L8Y9_SOYBN, I1LZ77_SOYBN, I1N576_SOYBN, K7K7Z2_SOYBN, K7KFT7_SOYBN, K7KR60_SOYBN, K7LHM9_SOYBN, K7MZ26_SOYBN, K7N288_SOYBN, bZIP68
Mixed, incl. Protein BLISTER, and Site-1 peptidase catalytic domain: A0A0R0HSG0, LOC100808469, I1JDN4_SOYBN, I1JY24_SOYBN, NAC021, I1KBI8_SOYBN, I1KIQ2_SOYBN, I1KTP2_SOYBN, I1L4I9_SOYBN, I1N576_SOYBN, K7K7Z2_SOYBN, K7KR60_SOYBN, K7MZ26_SOYBN, K7N288_SOYBN, bZIP68
Mixed, incl. Site-1 peptidase catalytic domain, and Regulation of endoplasmic reticulum unfolded protein response: LOC100808469, I1JDN4_SOYBN, NAC021, I1KIQ2_SOYBN, I1KTP2_SOYBN, I1L4I9_SOYBN, I1N576_SOYBN, K7K7Z2_SOYBN, K7KR60_SOYBN, bZIP68
Site-1 peptidase catalytic domain, and Regulation of endoplasmic reticulum unfolded protein response: NAC021, I1KIQ2_SOYBN, I1L4I9_SOYBN, K7K7Z2_SOYBN, bZIP68
Xylem development, and No apical meristem (NAM) protein: LOC100527806, A0A0R0JVR1, A0A0R0KE31, I1JVS0_SOYBN, I1K6Q9_SOYBN, I1KP45_SOYBN, I1L5Q5_SOYBN, I1LGM4_SOYBN, I1LNS3_SOYBN, I1MUX4_SOYBN, K7KL84_SOYBN, K7KN21_SOYBN, K7LIP4_SOYBN
RNA-directed RNA polymerase, and DDX18/Has1, DEAD-box helicase domain: A0A0R0JN45, LOC100808274, I1JDA2_SOYBN, I1K190_SOYBN, I1KD65_SOYBN, I1MHI7_SOYBN, I1MP18_SOYBN, I1MTJ2_SOYBN, I1MUH8_SOYBN, I1N1P3_SOYBN, I1NH63_SOYBN, RDR3, K7K760_SOYBN, K7KIJ3_SOYBN
Mixed, incl. Homodimerisation region of STAR domain protein, and KSRP (KHSRP) binds and destabilizes mRNA: LOC102666594, A0A0R0H1U4, A0A0R0HNS2, A0A0R0HUJ3, LOC100808888, LOC100797476, A0A0R0K7Z7, A0A0R0KE76, A0A0R0L8K4, LOC100786134, LOC100791899, C6SW48_SOYBN, C6TFJ4_SOYBN, C6TIW5_SOYBN, I1J994_SOYBN, I1JJZ0_SOYBN, I1JSX4_SOYBN, I1K7F0_SOYBN, I1KFW3_SOYBN, I1KGP5_SOYBN, I1KYT2_SOYBN, I1L1E2_SOYBN, I1L6X0_SOYBN, I1LLZ5_SOYBN, I1LVL8_SOYBN, I1M4W7_SOYBN, I1M903_SOYBN, I1MBM6_SOYBN, I1MJC5_SOYBN, I1MXD1_SOYBN, I1MZN2_SOYBN, I1N3C0_SOYBN, I1N4D7_SOYBN, K7K1L1_SOYBN, K7K5E4_SOYBN, K7KAD5_SOYBN, K7KPC7_SOYBN, K7KSK9_SOYBN, K7LN66_SOYBN, K7LPF4_SOYBN, K7MDM6_SOYBN, K7MJA5_SOYBN, K7MW31_SOYBN
Mixed, incl. Homodimerisation region of STAR domain protein, and KSRP (KHSRP) binds and destabilizes mRNA: A0A0R0HNS2, LOC100797476, A0A0R0K7Z7, A0A0R0KE76, LOC100786134, LOC100791899, C6SW48_SOYBN, C6TFJ4_SOYBN, C6TIW5_SOYBN, I1J994_SOYBN, I1JJZ0_SOYBN, I1JSX4_SOYBN, I1K7F0_SOYBN, I1KFW3_SOYBN, I1KGP5_SOYBN, I1KYT2_SOYBN, I1L1E2_SOYBN, I1L6X0_SOYBN, I1LLZ5_SOYBN, I1LVL8_SOYBN, I1M4W7_SOYBN, I1M903_SOYBN, I1MBM6_SOYBN, I1MJC5_SOYBN, I1MXD1_SOYBN, I1MZN2_SOYBN, I1N3C0_SOYBN, I1N4D7_SOYBN, K7K1L1_SOYBN, K7K5E4_SOYBN, K7KAD5_SOYBN, K7KSK9_SOYBN, K7LN66_SOYBN, K7MDM6_SOYBN, K7MW31_SOYBN
Mixed, incl. Homodimerisation region of STAR domain protein, and Etioplast: LOC100797476, A0A0R0KE76, LOC100791899, C6SW48_SOYBN, C6TFJ4_SOYBN, C6TIW5_SOYBN, I1J994_SOYBN, I1JJZ0_SOYBN, I1KYT2_SOYBN, I1L6X0_SOYBN, I1M4W7_SOYBN, I1MBM6_SOYBN, I1N3C0_SOYBN, K7K1L1_SOYBN, K7KAD5_SOYBN, K7KSK9_SOYBN, K7LN66_SOYBN
RNA-directed RNA polymerase, and DDX18/Has1, DEAD-box helicase domain: A0A0R0JN45, I1JDA2_SOYBN, I1K190_SOYBN, I1KD65_SOYBN, I1MHI7_SOYBN, I1MTJ2_SOYBN, RDR3, K7K760_SOYBN
Mixed, incl. Homodimerisation region of STAR domain protein, and Etioplast: A0A0R0KE76, C6TFJ4_SOYBN, C6TIW5_SOYBN, I1J994_SOYBN, I1KYT2_SOYBN, I1L6X0_SOYBN, I1M4W7_SOYBN, I1MBM6_SOYBN, I1N3C0_SOYBN, K7K1L1_SOYBN, K7KSK9_SOYBN, K7LN66_SOYBN
Homodimerisation region of STAR domain protein, and Regulation of RNA splicing: A0A0R0KE76, C6TIW5_SOYBN, I1J994_SOYBN, I1KYT2_SOYBN, I1MBM6_SOYBN, K7LN66_SOYBN
Etioplast, and Homodimerisation region of STAR domain protein: C6TFJ4_SOYBN, I1M4W7_SOYBN, I1N3C0_SOYBN, K7K1L1_SOYBN, K7KSK9_SOYBN
Mixed, incl. Regulation of short-day photoperiodism, flowering, and Peptidase, FtsH: LOC100786134, I1JSX4_SOYBN, I1K7F0_SOYBN, I1L1E2_SOYBN, I1LLZ5_SOYBN, I1LVL8_SOYBN, I1M903_SOYBN, I1MJC5_SOYBN, I1MXD1_SOYBN, I1N4D7_SOYBN, K7K5E4_SOYBN, K7MDM6_SOYBN
Peptidase, FtsH, and KSRP (KHSRP) binds and destabilizes mRNA: I1JSX4_SOYBN, I1K7F0_SOYBN, I1M903_SOYBN, I1MJC5_SOYBN, I1N4D7_SOYBN, K7K5E4_SOYBN
Mostly uncharacterized, incl. Sigma intracellular receptor 2, and Protein of unknown function DUF3054: A0A0R0GVU3, LOC100798296, LOC100798978, C6SVH0_SOYBN, C6TFE3_SOYBN, I1JDK4_SOYBN, I1JJ54_SOYBN, I1JNQ5_SOYBN, I1KFB7_SOYBN, I1LRR4_SOYBN, I1LXH9_SOYBN, I1M6W6_SOYBN, I1MQQ0_SOYBN, I1MQZ1_SOYBN, I1N3B9_SOYBN, I1N9E0_SOYBN, K7K1X7_SOYBN, K7KMP8_SOYBN, K7LSX3_SOYBN, K7M5S0_SOYBN, K7M9W5_SOYBN, K7MRL9_SOYBN, K7MUB1_SOYBN, K7N5K3_SOYBN
Mixed, incl. Beta-carotene isomerase D27-like, C-terminal, and Coiled-coil domain-containing protein SCD2-like: LOC100798296, LOC100798978, I1JDK4_SOYBN, I1JJ54_SOYBN, I1LXH9_SOYBN, I1M6W6_SOYBN, I1MQQ0_SOYBN, I1MQZ1_SOYBN, I1N3B9_SOYBN, I1N9E0_SOYBN, K7K1X7_SOYBN, K7MUB1_SOYBN, K7N5K3_SOYBN
Mixed, incl. Protein RESISTANCE TO PHYTOPHTHORA 1, chloroplastic, and L-ascorbic acid transmembrane transport: I1M6W6_SOYBN, I1MQQ0_SOYBN, I1N3B9_SOYBN, I1N9E0_SOYBN, K7MUB1_SOYBN
Beta-carotene isomerase D27-like, C-terminal, and Coiled-coil domain-containing protein SCD2-like: LOC100798296, I1JDK4_SOYBN, I1LXH9_SOYBN, I1MQZ1_SOYBN, K7N5K3_SOYBN
Sigma intracellular receptor 2, and Protein of unknown function DUF3054: C6SVH0_SOYBN, C6TFE3_SOYBN, I1KFB7_SOYBN, I1LRR4_SOYBN, K7KMP8_SOYBN, K7M5S0_SOYBN
Mixed, incl. CDCA7/CDA7L, and Early nodulin-like protein domain: A0A0R0FMC0, LOC100799801, A0A0R0I2N7, A0A0R0ITR8, A0A0R0J5Z8, LOC100789844, A0A0R0KNY9, A0A0R0KZ01, A0A0R0KZD9, A0A0R0L749, CHI2-B, C6SZQ8_SOYBN, C6T0C1_SOYBN, C6T2H8_SOYBN, I1J924_SOYBN, I1JEY9_SOYBN, I1KEM9_SOYBN, I1KJJ6_SOYBN, I1KMV3_SOYBN, I1LHI6_SOYBN, I1LWP0_SOYBN, I1LX15_SOYBN, I1LXI9_SOYBN, I1MRM4_SOYBN, I1NEB4_SOYBN, I1NIP6_SOYBN, K7K9W6_SOYBN, K7L767_SOYBN, K7LD86_SOYBN, K7MCD0_SOYBN, K7MWJ4_SOYBN, K7N4X8_SOYBN
Mixed, incl. CDCA7/CDA7L, and Bet v I type allergen: A0A0R0FMC0, A0A0R0ITR8, A0A0R0J5Z8, LOC100789844, A0A0R0KZ01, A0A0R0KZD9, A0A0R0L749, C6T0C1_SOYBN, C6T2H8_SOYBN, I1J924_SOYBN, I1JEY9_SOYBN, I1KJJ6_SOYBN, I1KMV3_SOYBN, I1LHI6_SOYBN, I1LX15_SOYBN, I1MRM4_SOYBN, I1NIP6_SOYBN, K7MCD0_SOYBN, K7MWJ4_SOYBN
Mixed, incl. Bet v I type allergen, and EGF domain, unclasssified subfamily: A0A0R0ITR8, A0A0R0J5Z8, LOC100789844, A0A0R0KZD9, C6T0C1_SOYBN, C6T2H8_SOYBN, I1KJJ6_SOYBN, I1KMV3_SOYBN, I1MRM4_SOYBN, I1NIP6_SOYBN, K7MCD0_SOYBN
Bet v I type allergen, and EGF domain, unclasssified subfamily: C6T0C1_SOYBN, C6T2H8_SOYBN, I1KJJ6_SOYBN, I1KMV3_SOYBN, I1MRM4_SOYBN, I1NIP6_SOYBN
CDCA7/CDA7L: A0A0R0KZ01, I1J924_SOYBN, I1JEY9_SOYBN, I1LHI6_SOYBN, I1LX15_SOYBN, K7MWJ4_SOYBN
Mixed, incl. Early nodulin-like protein domain, and Ethylene-responsive protein kinase Le-CTR1: LOC100799801, A0A0R0I2N7, A0A0R0KNY9, CHI2-B, C6SZQ8_SOYBN, I1KEM9_SOYBN, I1LWP0_SOYBN, I1LXI9_SOYBN, I1NEB4_SOYBN, K7K9W6_SOYBN, K7L767_SOYBN, K7LD86_SOYBN, K7N4X8_SOYBN
Early nodulin-like protein domain, and Blue (type 1) copper protein, binding site: LOC100799801, A0A0R0I2N7, C6SZQ8_SOYBN, I1LXI9_SOYBN, I1NEB4_SOYBN, K7L767_SOYBN
Ethylene-responsive protein kinase Le-CTR1, and Chalcone--flavonone isomerase: A0A0R0KNY9, CHI2-B, I1KEM9_SOYBN, K7K9W6_SOYBN, K7LD86_SOYBN
Mixed, incl. Adenine transport, and Clathrin-coated vesicle cargo loading: LOC100527487, A0A0R0GEU8, LOC100785994, A0A0R0HC17, A0A0R0HXA7, LOC100803368, A0A0R0JJZ2, A0A0R0JPL6, LOC100788630, C6T8G3_SOYBN, I1JGY9_SOYBN, I1JXG2_SOYBN, I1JYA1_SOYBN, I1KC77_SOYBN, I1KDK5_SOYBN, I1KHC3_SOYBN, I1L5J4_SOYBN, I1L725_SOYBN, I1LD38_SOYBN, I1LNZ3_SOYBN, I1LST9_SOYBN, I1LUB4_SOYBN, I1LUW6_SOYBN, I1M3D5_SOYBN, I1M5H8_SOYBN, I1M8I3_SOYBN, I1MXS3_SOYBN, I1N373_SOYBN, I1NHD1_SOYBN, K7KQK4_SOYBN, K7KV30_SOYBN, K7KXB2_SOYBN, K7KY75_SOYBN, K7M386_SOYBN, K7MAE3_SOYBN, K7MVW5_SOYBN, K7N1G7_SOYBN, NAC018
Adenine transport, and Clathrin-coated vesicle cargo loading: A0A0R0HC17, A0A0R0HXA7, LOC100803368, C6T8G3_SOYBN, I1JXG2_SOYBN, I1JYA1_SOYBN, I1KC77_SOYBN, I1KHC3_SOYBN, I1L5J4_SOYBN, I1L725_SOYBN, I1LD38_SOYBN, I1LNZ3_SOYBN, I1LUW6_SOYBN, I1M3D5_SOYBN, I1M5H8_SOYBN, I1M8I3_SOYBN, I1MXS3_SOYBN, I1N373_SOYBN, I1NHD1_SOYBN, K7KV30_SOYBN, K7KXB2_SOYBN, K7N1G7_SOYBN, NAC018
Mixed, incl. ADP-ribosylation factor GTPase-activating protein AGD5/15, and Azaguanine-like transporters: A0A0R0HC17, I1L725_SOYBN, I1LD38_SOYBN, I1LUW6_SOYBN, I1M3D5_SOYBN, I1NHD1_SOYBN, K7KXB2_SOYBN, NAC018
Adenine transport, and Nucleoside transporter: I1JXG2_SOYBN, I1JYA1_SOYBN, I1KC77_SOYBN, I1KHC3_SOYBN, I1L5J4_SOYBN, I1LNZ3_SOYBN, I1M8I3_SOYBN, I1MXS3_SOYBN, I1N373_SOYBN, K7KV30_SOYBN, K7N1G7_SOYBN
Adenine transport: I1JXG2_SOYBN, I1KC77_SOYBN, I1M8I3_SOYBN, I1MXS3_SOYBN, K7KV30_SOYBN
Mixed, incl. Peptide-N4-(N-acetyl-beta-glucosaminyl)asparagine amidase A, and At4g28100-like: LOC100527487, A0A0R0GEU8, LOC100785994, A0A0R0JJZ2, A0A0R0JPL6, LOC100788630, I1JGY9_SOYBN, I1KDK5_SOYBN, I1LST9_SOYBN, I1LUB4_SOYBN, K7KQK4_SOYBN, K7KY75_SOYBN, K7MAE3_SOYBN, K7MVW5_SOYBN
At4g28100-like, and Integral component of endosome membrane: LOC100527487, I1LUB4_SOYBN, K7KY75_SOYBN, K7MAE3_SOYBN, K7MVW5_SOYBN
Peptide-N4-(N-acetyl-beta-glucosaminyl)asparagine amidase A, and Eukaryotic aspartyl protease: A0A0R0GEU8, A0A0R0JJZ2, A0A0R0JPL6, I1JGY9_SOYBN, I1KDK5_SOYBN, I1LST9_SOYBN
Triacylglycerol lipase OBL1-like, and Phospholipase A1 activity: LOC100812491, LOC100814454, LOC100819852, A0A0R0HCN9, LOC100815007, LOC100816901, A0A368UGY1, C6TNI2_SOYBN, I1JF44_SOYBN, I1JF45_SOYBN, I1JF46_SOYBN, I1KGG7_SOYBN, I1KLS6_SOYBN, I1KLS7_SOYBN, I1KLS8_SOYBN, I1KZI9_SOYBN, I1M5R2_SOYBN, I1M5Z6_SOYBN, I1MC99_SOYBN, I1MVX4_SOYBN, K7KTK1_SOYBN, K7LRE4_SOYBN, K7M5M3_SOYBN, K7MM55_SOYBN, K7MM57_SOYBN, K7MVK3_SOYBN
